A KEGG organism pathway
Organism: Vespula pensylvanica (western yellowjacket) (Eukaryotes > Animals > Insects > Hymenoptera)
Genes are placed on KEGG's reference pathway by orthology. The organism may not use every step.

## Reaction sequence 1
Step 1: L-Glutamate => gamma-L-Glutamyl-L-cysteine. ATP + L-Glutamate + L-Cysteine <=> ADP + Orthophosphate + gamma-L-Glutamyl-L-cysteine (R00894, EC 6.3.2.2). Catalysed by glutamate---cysteine ligase catalytic subunit: Gclc (122637863); glutamate---cysteine ligase regulatory subunit: Gclm (122637358).
Step 2: gamma-L-Glutamyl-L-cysteine => Glutathione. ATP + gamma-L-Glutamyl-L-cysteine + Glycine <=> ADP + Orthophosphate + Glutathione (R00497, EC 6.3.2.3). Catalysed by glutathione synthase: 122627006, 122628215.

## Further reactions
  gamma-L-Glutamyl-L-cysteine => L-Cysteine + 5-Oxoproline. gamma-L-Glutamyl-L-cysteine <=> 5-Oxoproline + L-Cysteine (R02743, EC 4.3.2.9). Catalysed by gamma-glutamylcyclotransferase: 122628419.
  5-Oxoproline => L-Glutamate. ATP + 5-Oxoproline + 2 H2O <=> ADP + Orthophosphate + L-Glutamate (R00251, EC 3.5.2.9). Catalysed by 5-oxoprolinase (ATP-hydrolysing): 122628638.
  Glutathione => Cys-Gly + L-Glutamate. Glutathione + H2O <=> Cys-Gly + L-Glutamate (R00494, EC 3.4.19.13). Catalysed by gamma-glutamyltranspeptidase / glutathione hydrolase / leukotriene-C4 hydrolase: 122632851, 122635936.
  Cys-Gly => Glycine + L-Cysteine. Cys-Gly + H2O <=> L-Cysteine + Glycine (R00899, EC 3.4.11.1, 3.4.11.2). Catalysed by leucyl aminopeptidase: Dip-B (122638225); aminopeptidase N: superdeath (122626899), 122626900, 122631104, 122631105.
  Glutathione disulfide <=> Glutathione. Pyrimidodiazepine + Glutathione disulfide + H2O <=> 6-Pyruvoyltetrahydropterin + 2 Glutathione (R03984, EC 1.5.4.1). Catalysed by pyrimidodiazepine synthase: 122627925.
  Glutathione + L-Amino acid => (5-L-Glutamyl)-L-amino acid + Cys-Gly. Glutathione + L-Amino acid <=> Cys-Gly + (5-L-Glutamyl)-L-amino acid (R01262, EC 2.3.2.2). Catalysed by gamma-glutamyltranspeptidase / glutathione hydrolase / leukotriene-C4 hydrolase: 122632851, 122635936.
  (5-L-Glutamyl)-L-amino acid <=> 5-Oxoproline + L-Amino acid (R03749, EC 4.3.2.9). Catalysed by gamma-glutamylcyclotransferase: 122628419.
  Glutathione => Glutathione disulfide. Lipid hydroperoxide + 2 Glutathione <=> Lipid + Glutathione disulfide + 2 H2O (R03167, EC 1.11.1.12). Catalysed by phospholipid-hydroperoxide glutathione peroxidase: 122631076.
  RX + Glutathione => R-S-Glutathione. RX + Glutathione <=> Halide + R-S-Glutathione (R03522, EC 2.5.1.18). Catalysed by glutathione S-transferase: 122627925, 122629402, 122629876, 122633841, gfzf (122636862), 122637254, 122637683; prostaglandin-H2 D-isomerase / glutathione transferase: GstS4 (122630423), 122633707.
  R-S-Glutathione => R-S-Cysteinylglycine + L-Glutamate. R-S-Glutathione + H2O <=> R-S-Cysteinylglycine + L-Glutamate (R03916, EC 2.3.2.2). Catalysed by gamma-glutamyltranspeptidase / glutathione hydrolase / leukotriene-C4 hydrolase: 122632851, 122635936.
  R-S-Cysteinylglycine => S-Substituted L-cysteine + Glycine. R-S-Cysteinylglycine + H2O <=> S-Substituted L-cysteine + Glycine (R04951, EC 3.4.11.1, 3.4.11.2). Catalysed by leucyl aminopeptidase: Dip-B; aminopeptidase N: superdeath, 122626900, 122631104, 122631105.
  Glutathione <=> Cys-Gly + 5-Oxoproline (R11861, EC 4.3.2.7). Catalysed by glutathione-specific gamma-glutamylcyclotransferase: 122627531, 122637856.
  Glutathione => Glutathione disulfide. 2 Glutathione + ROOH <=> Glutathione disulfide + H2O + ROH (R12578, EC 1.11.1.27). Catalysed by peroxiredoxin 6: Prx6a (122630634).
  Spermidine => Spermine. S-Adenosylmethioninamine + Spermidine <=> 5'-Methylthioadenosine + Spermine (R02869, EC 2.5.1.22). Catalysed by spermine synthase: Sms (122631095).
  Tryparedoxin => Tryparedoxin disulfide. 2'-Deoxyribonucleoside diphosphate + Tryparedoxin disulfide + H2O <=> Ribonucleoside diphosphate + Tryparedoxin (R08363, EC 1.17.4.1). Catalysed by ribonucleoside-diphosphate reductase subunit M1: RnrL (122632917), 122634910; ribonucleoside-diphosphate reductase subunit M2: RnrS (122633772).
  Trypanothione => Trypanothione disulfide. 2'-Deoxyribonucleoside diphosphate + Trypanothione disulfide + H2O <=> Ribonucleoside diphosphate + Trypanothione (R08364, EC 1.17.4.1). Catalysed by ribonucleoside-diphosphate reductase subunit M1: RnrL, 122634910; ribonucleoside-diphosphate reductase subunit M2: RnrS.
  NADP+ => NADPH. Isocitrate + NADP+ <=> 2-Oxoglutarate + CO2 + NADPH + H+ (R00267, EC 1.1.1.42). Catalysed by isocitrate dehydrogenase: Idh (122631945).
  NADP+ => NADPH. 6-Phospho-D-gluconate + NADP+ <=> D-Ribulose 5-phosphate + CO2 + NADPH + H+ (R01528, EC 1.1.1.44). Catalysed by 6-phosphogluconate dehydrogenase: Pgd (122627820).
  NADP+ => NADPH. beta-D-Glucose 6-phosphate + NADP+ <=> D-Glucono-1,5-lactone 6-phosphate + NADPH + H+ (R02736, EC 1.1.1.363, 1.1.1.49). Catalysed by glucose-6-phosphate 1-dehydrogenase: Zw (122632564).
  L-Ornithine => Putrescine. L-Ornithine <=> Putrescine + CO2 (R00670, EC 4.1.1.17). Catalysed by ornithine decarboxylase: 122637204, 122637353, 122637355, 122637356.
  Putrescine => Spermidine. S-Adenosylmethioninamine + Putrescine <=> 5'-Methylthioadenosine + Spermidine (R01920, EC 2.5.1.16). Catalysed by spermidine synthase: SpdS (122632559).
  Cadaverine => Aminopropylcadaverine. S-Adenosylmethioninamine + Cadaverine <=> 5'-Methylthioadenosine + Aminopropylcadaverine (R08359, EC 2.5.1.16). Catalysed by spermidine synthase: SpdS.

## Compounds on the reference map, across all species
NADPH; NADP+; Acetyl-CoA; L-Glutamate; Glycine; Glutathione; Ascorbate; L-Ornithine; L-Cysteine; Glutathione disulfide; Putrescine; L-Amino acid; Spermidine; gamma-L-Glutamyl-L-cysteine; Spermine; RX; Cys-Gly; Cadaverine; 5-Oxoproline; Trypanothione; R-S-Glutathione; Trypanothione disulfide; Bis-gamma-glutamylcystine; (5-L-Glutamyl)-L-amino acid; Dehydroascorbate; S-Substituted L-cysteine; S-Substituted N-acetyl-L-cysteine; R-S-Cysteinylglycine; Glutathionylspermidine; Glutathionylspermine; Bis(glutathionyl)spermine; Bis(glutathionyl)spermine disulfide; Aminopropylcadaverine; Glutathionylaminopropylcadaverine; Homotrypanothione; Homotrypanothione disulfide; Tryparedoxin; Tryparedoxin disulfide

The pathway described above: Glutathione metabolism - Vespula pensylvanica (western yellowjacket)
KEGG pathway vps00480
Class: Metabolism > Metabolism of other amino acids

## Modules complete in this genome
  Glutathione biosynthesis, glutamate => glutathione (M00118)

## Related pathways
  Arginine biosynthesis; Alanine, aspartate and glutamate metabolism; Cysteine and methionine metabolism; Taurine and hypotaurine metabolism
